2-deoxy-D-ribose 1-phosphate degradation in Mycobacterium simiae

Class: Carbohydrate degradation. Proteins placed by automatic annotation (unreviewed entries).

Sub-pathway: D-glyceraldehyde 3-phosphate and acetaldehyde from 2-deoxy-alpha-D-ribose 1-phosphate
Step 2 of 2: deoxyribose-phosphate aldolase (EC 4.1.2.4). Genes: deoC (B5M45_12280, A0A1X0Y7A8), deoC (F0Q45_05275, A0A5B1BR93)
  2-deoxy-D-ribose 5-phosphate = D-glyceraldehyde 3-phosphate + acetaldehyde [RHEA:12821]
